Pentose phosphate pathway in Metschnikowia aff. pulcherrima

Class: Carbohydrate degradation. Proteins placed by automatic annotation (unreviewed entries).

Sub-pathway: D-ribose 5-phosphate from D-ribulose 5-phosphate (non-oxidative stage)
Step 1 of 1: ribose-5-phosphate isomerase (EC 5.3.1.6). Genes: MPUL0B03170 (METSCH_B03170, A0A4P6XM88)
  aldehydo-D-ribose 5-phosphate = D-ribulose 5-phosphate [RHEA:14657]

Sub-pathway: D-glyceraldehyde 3-phosphate and beta-D-fructose 6-phosphate from D-ribose 5-phosphate and D-xylulose 5-phosphate (non-oxidative stage)
Step 2 of 3: transaldolase (EC 2.2.1.2). Genes: MPUL0C03050 (METSCH_C03050, A0A4P6XN88)
  D-sedoheptulose 7-phosphate + D-glyceraldehyde 3-phosphate = D-erythrose 4-phosphate + beta-D-fructose 6-phosphate [RHEA:17053]

Sub-pathway: D-ribulose 5-phosphate from D-glucose 6-phosphate (oxidative stage)
Step 1 of 3: glucose-6-phosphate dehydrogenase (NADP(+)) (EC 1.1.1.49); glucose-6-phosphate dehydrogenase [NAD(P)(+)] (EC 1.1.1.363). Genes: MPUL0A01330 (METSCH_A01330, A0A4V1ADF3)
  D-glucose 6-phosphate + NADP(+) = 6-phospho-D-glucono-1,5-lactone + NADPH + H(+) [RHEA:15841]

Sub-pathway: D-xylulose 5-phosphate from D-ribulose 5-phosphate (non-oxidative stage)
Step 1 of 1: ribulose-phosphate 3-epimerase (EC 5.1.3.1). Genes: MPUL0E06740 (METSCH_E06740, A0A4P6XUC2)
  D-ribulose 5-phosphate = D-xylulose 5-phosphate [RHEA:13677]
